FAD biosynthesis in Knoellia locipacati

Class: Cofactor biosynthesis. Proteins placed by automatic annotation (unreviewed entries).

Sub-pathway: FAD from FMN
Step 1 of 1: FAD synthase (EC 2.7.7.2); riboflavin kinase (EC 2.7.1.26). Genes: KLO01_00450 (A0A512SVP1)
  FMN + ATP + H(+) = FAD + diphosphate [RHEA:17237]
  riboflavin + ATP = FMN + ADP + H(+) [RHEA:14357]
